MapMan bin: Cellular respiration > oxidative phosphorylation > NADH dehydrogenase complex > non-core modules > beta subcomplex
Species: Tarenaya hassleriana
Database: MapMan bin assignment (PLAZA 5.0)
Identifier: 2.4.1.4.2
Parent bin: Cellular respiration > oxidative phosphorylation > NADH dehydrogenase complex > non-core modules
Child terms with annotated genes: Cellular respiration > oxidative phosphorylation > NADH dehydrogenase complex > non-core modules > beta subcomplex > component NDUFB1 (2); Cellular respiration > oxidative phosphorylation > NADH dehydrogenase complex > non-core modules > beta subcomplex > component NDUFB2 (2); Cellular respiration > oxidative phosphorylation > NADH dehydrogenase complex > non-core modules > beta subcomplex > component NDUFB3 (2); Cellular respiration > oxidative phosphorylation > NADH dehydrogenase complex > non-core modules > beta subcomplex > component NDUFB4 (3); Cellular respiration > oxidative phosphorylation > NADH dehydrogenase complex > non-core modules > beta subcomplex > component NDUFB7 (2); Cellular respiration > oxidative phosphorylation > NADH dehydrogenase complex > non-core modules > beta subcomplex > component NDUFB8 (2); Cellular respiration > oxidative phosphorylation > NADH dehydrogenase complex > non-core modules > beta subcomplex > component NDUFB9 (1); Cellular respiration > oxidative phosphorylation > NADH dehydrogenase complex > non-core modules > beta subcomplex > component NDUFB10 (2); Cellular respiration > oxidative phosphorylation > NADH dehydrogenase complex > non-core modules > beta subcomplex > component NDUFB11 (2)

Cellular respiration > oxidative phosphorylation > NADH dehydrogenase complex > non-core modules > beta subcomplex > component NDUFB1 (2):
- THA.LOC104815483
- THA.LOC104810390

Cellular respiration > oxidative phosphorylation > NADH dehydrogenase complex > non-core modules > beta subcomplex > component NDUFB2 (2):
THA.LOC104811457, THA.LOC109116669

Cellular respiration > oxidative phosphorylation > NADH dehydrogenase complex > non-core modules > beta subcomplex > component NDUFB3 (2):
THA.LOC104801779 THA.LOC104805131

Cellular respiration > oxidative phosphorylation > NADH dehydrogenase complex > non-core modules > beta subcomplex > component NDUFB4 (3):
THA.LOC109116496, THA.LOC104815318, THA.LOC109117265

Cellular respiration > oxidative phosphorylation > NADH dehydrogenase complex > non-core modules > beta subcomplex > component NDUFB7 (2):
- THA.LOC104805110
- THA.LOC104824108

Cellular respiration > oxidative phosphorylation > NADH dehydrogenase complex > non-core modules > beta subcomplex > component NDUFB8 (2):
THA.LOC104806732 THA.LOC104798464

Cellular respiration > oxidative phosphorylation > NADH dehydrogenase complex > non-core modules > beta subcomplex > component NDUFB9 (1):
THA.LOC104819629

Cellular respiration > oxidative phosphorylation > NADH dehydrogenase complex > non-core modules > beta subcomplex > component NDUFB10 (2):
- THA.LOC104821841
- THA.LOC104820396

Cellular respiration > oxidative phosphorylation > NADH dehydrogenase complex > non-core modules > beta subcomplex > component NDUFB11 (2):
THA.LOC104819088, THA.LOC104802364
